Organism: Pseudomonas moraviensis. Proteins placed by automatic annotation (unreviewed entries).

Sub-pathway: FMN from riboflavin (ATP route)
Step 1 of 1: riboflavin kinase (EC 2.7.1.26); FAD synthase (EC 2.7.7.2). Genes: ribF (CKQ80_18395, A0A2A2PP05)
  riboflavin + ATP = FMN + ADP + H(+) [RHEA:14357]
  FMN + ATP + H(+) = FAD + diphosphate [RHEA:17237]

Pathway: FMN biosynthesis (cofactor biosynthesis) in Pseudomonas moraviensis.
